One subsystem of Gut microbiome atlas model msp_0766, a genome-scale metabolic model of unclassified Oscillibacter (metagenomic species pangenome msp_0766): 6 reactions.
The model file names no subsystems; reactions are grouped by the subsystem or pathway that their identifiers have in BiGG, VMH, KEGG or MetaCyc, so a group may be only a fragment of its pathway.

- NAD + CoA + Acetaldehyde => NADH + Acetyl-CoA + H+ in the cytosol. acetaldehyde:NAD+ oxidoreductase (CoA-acetylating) (EC 1.2.1.10), no gene assigned.
- 2-Oxoglutarate + L-Phenylalanine <=> L-Glutamate + Phenylpyruvate in the cytosol. L-Phenylalanine:2-oxoglutarate aminotransferase (EC 2.6.1.1, 2.6.1.1, 2.6.1.9, 2.6.1.5, 2.6.1.57, 2.6.1.58, 2.6.1.9), no gene assigned.
- Pyruvate + Acetaldehyde <=> 4-Hydroxy-2-oxovalerate in the cytosol. 4-hydroxy-2-oxopentanoate pyruvate-lyase (EC 4.1.3.39), no gene assigned.
- H2O + Hippurate <=> Glycine + Benzoate in the cytosol. N-Benzoylglycine amidohydrolase (EC 3.5.1.32), no gene assigned.
- H2O + H+ + 2-Phenylacetamide <=> NH3 + PACT in the cytosol. 2-phenylacetamide amidohydrolase (EC 3.5.1.4), no gene assigned.
- NADH + H+ + 3-Oxoadipyl-CoA => NAD + (3S)-3-Hydroxyadipyl-CoA in the cytosol. (S)-3-hydroxyacyl-CoA:NAD+ oxidoreductase (EC 1.1.1.35), no gene assigned.

Subsystem: Phenylalanine metabolism